A KEGG organism pathway
Organism: Caldivirga maquilingensis (Prokaryotes > Archaea > Thermoproteota > Caldivirga)
Derived from the reference map by orthology, which does not show that the pathway is active here.

[Interactions and regulation (reference wiring, genes placed by orthology)]
- Key: -> activation, -| inhibition, => induced expression, =| repressed expression, --- binding, -+- dissociation, ..> indirect effect, -/- lost interaction, ... state change.
- Molybdate/Tungstate is linked to the complex of Cmaq_0505 [wtpC] + Cmaq_0506 [wtpB] + Cmaq_0507 [wtpA] (relation type not given)
- D-Glucose/L-Arabinose is linked to the complex of Cmaq_1031 [glcU] + Cmaq_1030 [glcT] + Cmaq_1029 [glcS] (relation type not given)

[Genes]
- Cmaq_0507: ABC-type molybdate transport system periplasmic component-like protein [K15495]
- Cmaq_0506: binding-protein-dependent transport systems inner membrane component [K15496]
- Cmaq_0505: ABC transporter related [K15497; EC 7.3.2.5, 7.3.2.6]
- Cmaq_1029: Sugar-binding periplasmic protein [K10196]
- Cmaq_1030: binding-protein-dependent transport systems inner membrane component [K10197]
- Cmaq_1031: binding-protein-dependent transport systems inner membrane component [K10198]

Name of this pathway: ABC transporters - Caldivirga maquilingensis
KEGG pathway cma02010
Class: Environmental Information Processing > Membrane transport
